Sec pathway in Fundicoccus culcitae DM20194951

Genome GCF_024661895.1 (Bacilli); 8 of 9 orthologous groups present.

- SecA, Preprotein translocase subunit SecA (COG0653): NRE15_RS08375 (WP_313792441.1, 807 aa)
- SecB, Preprotein translocase subunit SecB (COG1952): NRE15_RS05985 (WP_313794687.1, 140 aa)
- SecE, Preprotein translocase subunit SecE (COG0690): NRE15_RS08920 (WP_313792535.1, 57 aa)
- SecG, Protein translocase subunit SecG (COG1314): NRE15_RS00715 (WP_313794920.1, 78 aa)
- SecY, Preprotein translocase subunit SecY (COG0201): NRE15_RS07915 (WP_313792350.1, 431 aa)
- Srp, Signal recognition particle GTPase Srp/Ffh (COG0541): NRE15_RS00070 (WP_313793605.1, 494 aa)
- FtsY, Signal recognition particle GTPase FtsY (COG0552): NRE15_RS00060 (WP_313793603.1, 339 aa)
- YidC, Membrane protein insertase Oxa1/YidC/SpoIIIJ (COG0706): NRE15_RS02670 (WP_313794075.1, 326 aa), NRE15_RS09125 (WP_313792575.1, 276 aa)
Not found in this genome: Oxa1 (COG1422)
